L-rhamnose metabolism in Segnochrobactrum spirostomi

Class: Carbohydrate metabolism. Proteins placed by automatic annotation (unreviewed entries).

Member: L-rhamnose mutarotase (EC 5.1.3.32). Genes: rhaM (F0357_08005, A0A6A7Y2U6)
  alpha-L-rhamnose = beta-L-rhamnose [RHEA:25584]
